Na+-translocating NADH dehydrogenase in Candidatus Brocadia pituitae

Genome GCA_017347445.1 (Planctomycetota); 4 of 7 orthologous groups present.

- NqrC, Na+-transporting NADH:ubiquinone oxidoreductase, subunit NqrC (COG2869; EC 7.2.1.1): BPIT_28120 (BBO18520.1, 214 aa), BPIT_35530 (BBO19261.1, 221 aa)
  a ubiquinone + n Na(+)(in) + NADH + H(+) = a ubiquinol + n Na(+)(out) + NAD(+)
- NqrD, Na+-transporting NADH:ubiquinone oxidoreductase, subunit NqrD (COG1347; EC 7.2.1.1): BPIT_28110 (BBO18519.1, 473 aa), BPIT_35540 (BBO19262.1, 203 aa)
  a ubiquinone + n Na(+)(in) + NADH + H(+) = a ubiquinol + n Na(+)(out) + NAD(+)
- NqrE, Na+-transporting NADH:ubiquinone oxidoreductase, subunit NqrE (COG2209; EC 7.2.1.1): BPIT_28110 (BBO18519.1, 473 aa)
  a ubiquinone + n Na(+)(in) + NADH + H(+) = a ubiquinol + n Na(+)(out) + NAD(+)
- NqrF, Na+-transporting NADH:ubiquinone oxidoreductase, subunit NqrF (COG2871; EC 7.2.1.1): BPIT_28080 (BBO18516.1, 550 aa), BPIT_35560 (BBO19264.1, 372 aa)
  a ubiquinone + n Na(+)(in) + NADH + H(+) = a ubiquinol + n Na(+)(out) + NAD(+)
Not found in this genome: NqrA (COG1726), NqrB (COG1805), NqrM (COG2991)
